MapMan bin: Cell wall organisation > pectin > rhamnogalacturonan II > biosynthesis > 2-keto-3-deoxymanno-octulosonic acid (KDO) biosynthesis > CMP-KDO synthetase
Species: Petunia axillaris
Database: MapMan bin assignment (PLAZA 5.0)
Identifier: 21.3.3.1.2.3
Parent bin: Cell wall organisation > pectin > rhamnogalacturonan II > biosynthesis > 2-keto-3-deoxymanno-octulosonic acid (KDO) biosynthesis

Genes assigned to this bin (2):
- Peaxi162Scf00027g02616
- Peaxi162Scf00069g01341
